Arginine biosynthesis - Streptomyces subrutilus
KEGG pathway ssub00220
Organism: Streptomyces subrutilus (Prokaryotes > Bacteria > Actinomycetota > Streptomyces)
Projected from a reference pathway through KEGG orthologs, so not all of it need apply to this organism.
Class: Metabolism > Amino acid metabolism

## Ornithine-ammonia cycle (module M00978, complete in this genome)
Step 1: Ammonia => L-Glutamine. ATP + L-Glutamate + Ammonia <=> ADP + Orthophosphate + L-Glutamine (R00253, EC 6.3.1.2). Catalysed by glutamine synthetase: CP968_23535, CP968_23670, glnA (CP968_23740), CP968_26515.
Step 2: L-Glutamine => Carbamoyl phosphate. 2 ATP + L-Glutamine + HCO3- + H2O <=> 2 ADP + Orthophosphate + L-Glutamate + Carbamoyl phosphate (R00575, EC 6.3.5.5). Catalysed by carbamoyl-phosphate synthase large subunit: CP968_27190; carbamoyl-phosphate synthase small subunit: CP968_27185.
Step 3: Carbamoyl phosphate => L-Citrulline. Carbamoyl phosphate + L-Ornithine <=> Orthophosphate + L-Citrulline (R01398, EC 2.1.3.3). Catalysed by ornithine carbamoyltransferase: argF (CP968_08555).
Step 4: L-Citrulline => N-(L-Arginino)succinate. ATP + L-Citrulline + L-Aspartate <=> AMP + Diphosphate + N-(L-Arginino)succinate (R01954, EC 6.3.4.5). Catalysed by argininosuccinate synthase: CP968_26690.
Step 5: N-(L-Arginino)succinate => L-Arginine. N-(L-Arginino)succinate <=> Fumarate + L-Arginine (R01086, EC 4.3.2.1). Catalysed by argininosuccinate lyase: CP968_04445, argH (CP968_16785), argH (CP968_26695).
Step 6: L-Arginine => CO2 + Ammonia. L-Arginine + 2 H2O <=> L-Ornithine + CO2 + 2 Ammonia (R13308, EC 3.5.3.27). Catalysed by arginine dihydrolase: CP968_23350.

## Ornithine biosynthesis, glutamate => ornithine (module M00028, complete in this genome)
Step 1: L-Glutamate => N-Acetyl-L-glutamate. Acetyl-CoA + L-Glutamate <=> CoA + N-Acetyl-L-glutamate (R00259, EC 2.3.1.1). Catalysed by amino-acid N-acetyltransferase: CP968_15075; glutamate N-acetyltransferase / amino-acid N-acetyltransferase: argJ (CP968_26660); N-acetylglutamate synthase: CP968_12170.
Step 2: N-Acetyl-L-glutamate => N-Acetyl-L-glutamate 5-phosphate. ATP + N-Acetyl-L-glutamate <=> ADP + N-Acetyl-L-glutamate 5-phosphate (R02649, EC 2.7.2.8). Catalysed by acetylglutamate kinase: argB (CP968_04600), argB (CP968_26665).
Step 3: N-Acetyl-L-glutamate 5-phosphate => N-Acetyl-L-glutamate 5-semialdehyde. N-Acetyl-L-glutamate 5-semialdehyde + Orthophosphate + NADP+ <=> N-Acetyl-L-glutamate 5-phosphate + NADPH + H+ (R03443, EC 1.2.1.38). Catalysed by N-acetyl-gamma-glutamyl-phosphate reductase: CP968_26655.
Step 4: N-Acetyl-L-glutamate 5-semialdehyde => N-Acetylornithine. N-Acetylornithine + 2-Oxoglutarate <=> N-Acetyl-L-glutamate 5-semialdehyde + L-Glutamate (R02283, EC 2.6.1.11). Catalysed by acetylornithine/N-succinyldiaminopimelate aminotransferase: CP968_26670.
Step 5: N-Acetylornithine <=> L-Ornithine. N-Acetylornithine + L-Glutamate <=> L-Ornithine + N-Acetyl-L-glutamate (R02282, EC 2.3.1.35). Catalysed by glutamate N-acetyltransferase / amino-acid N-acetyltransferase: argJ.

## Further reactions
L-Arginine => L-Ornithine + Urea. L-Arginine + H2O <=> L-Ornithine + Urea (R00551, EC 3.5.3.1). Catalysed by arginase: CP968_06915.
L-Glutamate <=> Ammonia. L-Glutamate + NAD+ + H2O <=> 2-Oxoglutarate + Ammonia + NADH + H+ (R00243, EC 1.4.1.2). Catalysed by glutamate dehydrogenase: CP968_20495.
L-Glutamate <=> Ammonia. L-Glutamate + NADP+ + H2O <=> 2-Oxoglutarate + Ammonia + NADPH + H+ (R00248, EC 1.4.1.4). Catalysed by glutamate dehydrogenase (NADP+): CP968_01940.
L-Arginine <=> L-Citrulline. L-Arginine + H2O <=> L-Citrulline + Ammonia (R00552, EC 3.5.3.6). Catalysed by arginine deiminase: CP968_08560.
L-Arginine <=> L-Citrulline. 2 L-Arginine + 3 Reduced flavodoxin + 4 Oxygen <=> 2 L-Citrulline + 2 Nitric oxide + 3 Oxidized flavodoxin + 4 H2O (R11711, EC 1.14.14.47). Catalysed by nitric-oxide synthase, bacterial: CP968_29190.
L-Glutamine => Ammonia. L-Glutamine + H2O <=> L-Glutamate + Ammonia (R00256, EC 3.5.1.2, 6.3.5.5). Catalysed by glutaminase: CP968_04840, CP968_14540; carbamoyl-phosphate synthase large subunit: CP968_27190; carbamoyl-phosphate synthase small subunit: CP968_27185; phosphoribosylformylglycinamidine synthase subunit PurQ / glutaminase: purQ (CP968_17875).
Urea => Ammonia + HCO3-. Urea + 2 H2O <=> HCO3- + 2 Ammonia (R13420, EC 3.5.1.5). Catalysed by urease subunit alpha: CP968_10105, CP968_28340; urease subunit beta: CP968_28335; urease subunit gamma: CP968_28330; urease subunit gamma/beta: ureA (CP968_10110).
2-Oxoglutarate => L-Glutamate. L-Alanine + 2-Oxoglutarate <=> Pyruvate + L-Glutamate (R00258, EC 2.6.1.2). Catalysed by alanine-synthesizing transaminase: CP968_12765.
2-Oxoglutarate => L-Glutamate. L-Aspartate + 2-Oxoglutarate <=> Oxaloacetate + L-Glutamate (R00355, EC 2.6.1.1). Catalysed by aspartate aminotransferase: CP968_14220; aspartate aminotransferase: CP968_07050.

## Modules complete in this genome
Ornithine biosynthesis, glutamate => ornithine (M00028)
Arginine biosynthesis, ornithine => arginine (M00844)
Ornithine-ammonia cycle (M00978)
